# Glycosaminoglycan biosynthesis - keratan sulfate - Rhipicephalus microplus (southern cattle tick)
KEGG pathway rmp00533
Organism: Rhipicephalus microplus (southern cattle tick) (Eukaryotes > Animals > other Arthropods > Chelicerates)
Genes are placed on KEGG's reference pathway by orthology. The organism may not use every step.
Class: Metabolism > Glycan biosynthesis and metabolism

Keratan sulfate (KS) is a glycosaminoglycan with the basic disaccharide unit of N-acetyllactosamine, Gal(b1-4)GlcNAc(b1-3), with sulfate esters at C-6 of GlcNAc and Gal residues. There are two types of KS distinguished by the protein linkage: type I for N-linked via the N-glycan core structure and type II for O-linked via the O-glycan core 2 structure.

Genes:
  119172585: alpha-(1,6)-fucosyltransferase-like [K00717; EC 2.4.1.68]
  119165240: alpha-(1,6)-fucosyltransferase-like [K00717; EC 2.4.1.68]
  119165241: alpha-(1,6)-fucosyltransferase-like [K00717; EC 2.4.1.68]
  119165242: LOW QUALITY PROTEIN: alpha-(1,6)-fucosyltransferase-like [K00717; EC 2.4.1.68]
  119167049: LOW QUALITY PROTEIN: alpha-(1,6)-fucosyltransferase-like [K00717; EC 2.4.1.68]
  119169306: beta-1,4-N-acetylgalactosaminyltransferase bre-4-like [K07968; EC 2.4.1.90, 2.4.1.38, 2.4.1.-]
  119174354: beta-1,4-N-acetylgalactosaminyltransferase bre-4-like [K07968; EC 2.4.1.90, 2.4.1.38, 2.4.1.-]
  119174357: uncharacterized protein LOC119174357 [K07968; EC 2.4.1.90, 2.4.1.38, 2.4.1.-]
